EMBL GEMs Brucella melitensis bv 1 str 16M: Exchange and demand reactions
Organism: Brucella melitensis bv 1 str 16M
140 reactions.

Boundary reactions, extracellular space, both ways: D-Glucose; H2O; 2-Dehydro-D-gluconate; H+; 2-Phosphoglycolate; 3,4-Dihydroxybenzoate; L-Leucine; 3 Hydroxyphenylacetic acid; 3-Oxoadipate; 4-Hydroxybenzoate; L-Alanine; Chloride; L-Arabinose; L Arabinitol; 4-Aminobutanoate; Acetaldehyde; Acetate; Choline; N-Acetyl-D-mannosamine; Phosphate; Ammonium; 2-Oxoglutarate; D-Alanyl-D-alanine; L-Asparagine; L-Cysteine; D-Alanine; L-Glutamine; Glycine; L-Serine; L-Threonine; Cys-Gly; N-Acetyl-D-glucosamine(anhydrous)N-Acetylmuramic acid; D Arabinose; Fe3+; L-Lysine; L-Aspartate; Potassium; L-Proline; Beta-Alanine; Cellobiose; Methanol; Butanol; Butyrate (n-C4:0); Calcium; Catechol; Choline sulfate; Citrate; Magnesium; Mn2+; Co2+; Zinc; Succinate; Formate; Oxalate; CO2; Cu2+; Cu+; O2; L-Glutamate; Diacetyl; Decanoate (n-C10:0); D-Lactate; Deoxyribose; D-Serine; Phosphoethanolamine KDO(2)-lipid (A); D-Galacturonate; Ethanolamine; Ethanol; H2; Fe2+; Enterochelin; D-Fructose; Sn-Glycero-3-phosphocholine; Sn-Glycero-3-phospho-1-inositol; Glycerophosphoserine; D-Galactose; D-Galactonate; D-Galactarate; D-Gluconate; D-Glucuronate; Glycerol 3-phosphate; Glycine betaine; Glycerol 2-phosphate; Glycolate; Glycerol; Guanine; Hydrogen sulfide; Hexanesulfonate; 4-Hydroxyphenylacetate; Hypoxanthine; Taurine; L-Isoleucine; KDO(2)-lipid IV(A); L-Lactate; Maltoheptaose; Two linked disacharide pentapeptide murein units (uncrosslinked, middle of chain); Two disacharide linked murein units, pentapeptide crosslinked tetrapeptide (A2pm->D-ala) (middle of chain); Three disacharide linked murein units (pentapeptide crosslinked tetrapeptide (A2pm->D-ala) tetrapeptide corsslinked tetrapeptide (A2pm->D-ala)) (middle of chain); Two disacharide linked murein units, tetrapeptide corsslinked tetrapeptide (A2pm->D-ala) (middle of chain); Three disacharide linked murein units (tetrapeptide crosslinked tetrapeptide (A2pm->D-ala) & tetrapeptide corsslinked tetrapeptide (A2pm->D-ala)) (middle of chain); Two linked disacharide pentapeptide and tetrapeptide murein units (uncrosslinked, middle of chain); Two linked disacharide tetrapeptide murein units (uncrosslinked, middle of chain); Two linked disacharide tetrapeptide and tripeptide murein units (uncrosslinked, middle of chain); Two linked disacharide pentapeptide and tripeptide murein units (uncrosslinked, middle of chain); L-Methionine; Molybdate; Methanesulfonate; Nicotinamide; Nitrite; Nitrate; Octanoate (n-C8:0); Propionate (n-C3:0); Phosphonate; L-Prolinylglycine; Putrescine; Pyridoxamine; Pyruvate; Sulfate; L-Valine; Ribitol; Spermidine; Urea; D-Ribose; Shikimate; Sulfite; Sulfur; D-tartrate; Thiamin; Thymine; Toluene; Trehalose; Thiosulfate; Uracil; D-Xylose.
Boundary reactions, cytosol, leaves the system: 2-Octaprenyl-6-hydroxyphenol; 5'-deoxyribose; Heme O; Lipoate (protein bound); Molybdate; Siroheme.